Beta-ketoadipate pathway in Methylobacterium oryzihabitans

Class: Aromatic compound metabolism. Proteins placed by automatic annotation (unreviewed entries).

Sub-pathway: 5-oxo-4,5-dihydro-2-furylacetate from catechol
Step 1 of 3: catechol 1,2-dioxygenase (EC 1.13.11.1). Genes: catA (EOE48_02745, A0A3S2VTY6)
  catechol + O2 = cis,cis-muconate + 2 H(+) [RHEA:23852]
Step 3 of 3: muconolactone Delta-isomerase (EC 5.3.3.4). Genes: catC (EOE48_02735, A0A437PFH4)
  (S)-muconolactone = (4,5-dihydro-5-oxofuran-2-yl)-acetate [RHEA:12348]
